# A6KNU6
Organism: Rattus norvegicus (translated from human by orthology)
Identifier: A6KNU6

Regulation collected from pathway and interaction resources:
Esr1 regulates transcription of A6KNU6 [HTRIdb; PMID 18414489]